# Non-homologous end-joining - Neorhizobium petrolearium
KEGG pathway npm03450
Organism: Neorhizobium petrolearium (Prokaryotes > Bacteria > Alphaproteobacteria > Neorhizobium)
The steps and any description are KEGG's general ones. This genome's genes are matched to them by orthology.
Only part of this genome's gene assignments is listed here.
Class: Genetic Information Processing > Replication and repair

Nonhomologous end joining (NHEJ) eliminates DNA double-strand breaks (DSBs) by direct ligation. NHEJ involves binding of the KU heterodimer to double-stranded DNA ends, recruitment of DNA-PKcs (MRX complex in yeast), processing of ends, and recruitment of the DNA ligase IV (LIG4)-XRCC4 complex, which brings about ligation. A recent study shows that bacteria accomplish NHEJ using just two proteins (Ku and DNA ligase), whereas eukaryotes require many factors. NHEJ repairs DSBs at all stages of the cell cycle, bringing about the ligation of two DNA DSBs without the need for sequence homology, and so is error-prone.

## Genes
  ligD (QEO92_17670): DNA ligase D [K01971; EC 6.5.1.1]
  ligD (QEO92_31870): DNA ligase D [K01971; EC 6.5.1.1]
  ligD (QEO92_31945): non-homologous end-joining DNA ligase [K01971; EC 6.5.1.1]
  QEO92_13375: KO [K10979]
